One subsystem of Path2Models BMID000000142002, a genome-scale metabolic model of Staphylococcus carnosus (strain TM300): 4 reactions and 6 genes.
The model assigns no subsystems; reactions are grouped by the KEGG pathway of their KEGG reaction, so a group may be only a fragment of its pathway. Arrows are two-way because the pipeline did not curate directions.

1. L-Alanine:NAD+ oxidoreductase (deaminating), EC 1.4.1.1
   H2O + L-alanine zwitterion + NAD(+) <-> H(+) + NADH(2-) + NH4(+) + pyruvate  (intracellular)
   Genes: Sca_1314

2. L-glutamate:NAD+ oxidoreductase (deaminating), EC 1.4.1.2, 1.4.1.3, 1.4.1.4
   H2O + NAD(+) + L-glutamate <-> H(+) + NADH(2-) + NH4(+) + 2-oxoglutarate  (intracellular)
   Genes: Sca_0566 or Sca_0105 or Sca_0106

3. acetyl-CoA:phosphate acetyltransferase, EC 2.3.1.8
   CoA + acetyl phosphate(2-) <-> acetyl-CoA(4-) + phosphate  (intracellular)
   Genes: Sca_0242

4. ATP:acetate phosphotransferase, EC 2.7.2.1, 2.7.2.15
   acetyl phosphate(2-) + ADP <-> acetate + ATP  (intracellular)
   Genes: Sca_1316

Genes: Sca_1314, Sca_0566, Sca_0105, Sca_0106, Sca_0242, Sca_1316

Subsystem: Taurine and hypotaurine metabolism